Organism: Peribacillus loiseleuriae. Proteins placed by automatic annotation (unreviewed entries).

Member: phosphatidylglycerol--prolipoprotein diacylglyceryl transferase (EC 2.5.1.145). Genes: lgt (AC625_21565, A0A0K9GYW0)
  L-cysteinyl-[prolipoprotein] + a 1,2-diacyl-sn-glycero-3-phospho-(1'-sn-glycerol) = an S-1,2-diacyl-sn-glyceryl-L-cysteinyl-[prolipoprotein] + sn-glycerol 1-phosphate + H(+) [RHEA:56712]

Pathway: lipoprotein biosynthesis (diacylglyceryl transfer) (protein modification) in Peribacillus loiseleuriae.
